Glyoxylate and dicarboxylate metabolism - Caldimonas thermodepolymerans
KEGG pathway sthm00630
Organism: Caldimonas thermodepolymerans (Prokaryotes > Bacteria > Betaproteobacteria > Caldimonas)
The steps and any description are KEGG's general ones. This genome's genes are matched to them by orthology.
Class: Metabolism > Carbohydrate metabolism

## Glyoxylate cycle (module M00012, complete in this genome)
1. Acetyl-CoA + Oxaloacetate <=> Citrate. Citrate + CoA <=> Acetyl-CoA + H2O + Oxaloacetate (R00351, EC 2.3.3.1). Catalysed by citrate synthase: IS481_11820.
2. Citrate <=> cis-Aconitate. Citrate <=> cis-Aconitate + H2O (R01325, EC 4.2.1.3). Catalysed by aconitate hydratase: acnA (IS481_11905); aconitate hydratase 2 / 2-methylisocitrate dehydratase: acnB (IS481_11890).
3. cis-Aconitate <=> Isocitrate. Isocitrate <=> cis-Aconitate + H2O (R01900, EC 4.2.1.3). Catalysed by aconitate hydratase: acnA; aconitate hydratase 2 / 2-methylisocitrate dehydratase: acnB.
4. Isocitrate => Glyoxylate. Isocitrate <=> Succinate + Glyoxylate (R00479, EC 4.1.3.1). Catalysed by isocitrate/methylisocitrate lyase: aceA (IS481_08270).
5. Acetyl-CoA + Glyoxylate <=> (S)-Malate. (S)-Malate + CoA <=> Acetyl-CoA + H2O + Glyoxylate (R00472, EC 2.3.3.9). Catalysed by malate synthase: IS481_00645.
6. (S)-Malate <=> Oxaloacetate. (S)-Malate + NAD+ <=> Oxaloacetate + NADH + H+ (R00342, EC 1.1.1.37). Catalysed by malate dehydrogenase: IS481_11855.

## Further reactions
- Acetyl-CoA => Acetoacetyl-CoA. 2 Acetyl-CoA <=> CoA + Acetoacetyl-CoA (R00238, EC 2.3.1.9). Catalysed by acetyl-CoA C-acetyltransferase: IS481_00290, IS481_02725, IS481_02835, IS481_03145, IS481_03150, IS481_04425, IS481_08635, IS481_09230, IS481_10345.
- Acetoacetyl-CoA => (R)-3-Hydroxybutanoyl-CoA. (R)-3-Hydroxybutanoyl-CoA + NADP+ <=> Acetoacetyl-CoA + NADPH + H+ (R01977, EC 1.1.1.36). Catalysed by acetoacetyl-CoA reductase: phbB (IS481_08640).
- 2-Phosphoglycolate => Glycolate. 2-Phosphoglycolate + H2O <=> Glycolate + Orthophosphate (R01334, EC 3.1.3.18). Catalysed by phosphoglycolate phosphatase: gph (IS481_16140), IS481_04685.
- Glycolate + Oxygen <=> Glyoxylate + Hydrogen peroxide (R00475, EC 1.1.3.15). Catalysed by glycolate dehydrogenase FAD-linked subunit: IS481_16640; glycolate dehydrogenase FAD-binding subunit: glcE (IS481_16645); glycolate dehydrogenase iron-sulfur subunit: glcF (IS481_16650).
- Glycine => L-Serine. 5,10-Methylenetetrahydrofolate + Glycine + H2O <=> Tetrahydrofolate + L-Serine (R00945, EC 2.1.2.1). Catalysed by glycine hydroxymethyltransferase: IS481_12735.
- Hydroxypyruvate => D-Glycerate. D-Glycerate + NAD+ <=> Hydroxypyruvate + NADH + H+ (R01388, EC 1.1.1.81). Catalysed by glyoxylate/hydroxypyruvate/2-ketogluconate reductase: IS481_07520; glyoxylate/hydroxypyruvate reductase: IS481_01735.
- Hydroxypyruvate => D-Glycerate. D-Glycerate + NADP+ <=> Hydroxypyruvate + NADPH + H+ (R01392, EC 1.1.1.79, 1.1.1.81). Catalysed by glyoxylate/hydroxypyruvate/2-ketogluconate reductase: IS481_07520; glyoxylate/hydroxypyruvate reductase: IS481_01735.
- Glycine => Ammonia. Glycine + Tetrahydrofolate + NAD+ <=> 5,10-Methylenetetrahydrofolate + Ammonia + CO2 + NADH + H+ (R01221, EC 1.4.1.27). Catalysed by glycine cleavage system P protein (glycine dehydrogenase): gcvP (IS481_11185); dihydrolipoyl dehydrogenase: lpdA (IS481_07405), lpdA (IS481_10005); glycine cleavage system T protein (aminomethyltransferase): gcvT (IS481_11175); glycine cleavage system H protein: gcvH (IS481_11180), IS481_04000.
- Formate <=> CO2. Formate + NAD+ <=> H+ + CO2 + NADH (R00519, EC 1.17.1.9). Catalysed by formate dehydrogenase major subunit: fdhF (IS481_17025), fdnG (IS481_03950), IS481_13125; formate dehydrogenase iron-sulfur subunit: fdxH (IS481_03955), IS481_13120; formate dehydrogenase subunit gamma: IS481_03960, IS481_13110; formate dehydrogenase beta subunit: IS481_17020.
- Glycolate <=> Glyoxylate. Glycolate + NADP+ <=> Glyoxylate + NADPH + H+ (R00465, EC 1.1.1.79). Catalysed by glyoxylate/hydroxypyruvate/2-ketogluconate reductase: IS481_07520; glyoxylate/hydroxypyruvate reductase: IS481_01735.
- Glycolate => Glyoxylate. Glycolate + Acceptor <=> Glyoxylate + Reduced acceptor (R00476, EC 1.1.99.14). Catalysed by glycolate dehydrogenase FAD-linked subunit: IS481_16640; glycolate dehydrogenase FAD-binding subunit: glcE; glycolate dehydrogenase iron-sulfur subunit: glcF.
- D-Glycerate <=> 2-Hydroxy-3-oxopropanoate. D-Glycerate + NAD+ <=> 2-Hydroxy-3-oxopropanoate + NADH + H+ (R01745, EC 1.1.1.60). Catalysed by 2-hydroxy-3-oxopropionate reductase: IS481_06575.
- D-Glycerate <=> 2-Hydroxy-3-oxopropanoate. D-Glycerate + NADP+ <=> 2-Hydroxy-3-oxopropanoate + NADPH + H+ (R01747, EC 1.1.1.60). Catalysed by 2-hydroxy-3-oxopropionate reductase: IS481_06575.
- D-Glycerate => 2-Phospho-D-glycerate. D-Glycerate + ATP <=> 2-Phospho-D-glycerate + ADP (R08572, EC 2.7.1.165). Catalysed by glycerate 2-kinase: IS481_13295.
- Acetate => Acetyl-CoA. ATP + Acetate + CoA <=> AMP + Diphosphate + Acetyl-CoA (R00235, EC 6.2.1.1). Catalysed by acetyl-CoA synthetase: IS481_05420, acs (IS481_11435).
- 4-Hydroxy-2-oxoglutarate <=> Pyruvate + Glyoxylate (R00470, EC 4.1.3.42). Catalysed by 2-dehydro-3-deoxyphosphogluconate aldolase / (4S)-4-hydroxy-2-oxoglutarate aldolase: IS481_12685.
- N-Formylderivatives => Formate. 10-Formyltetrahydrofolate + H2O <=> Formate + Tetrahydrofolate (R00944, EC 3.5.1.10). Catalysed by formyltetrahydrofolate deformylase: purU (IS481_16995).
- N-Formylderivatives => Formate. L-Formylkynurenine + H2O <=> Formate + L-Kynurenine (R01959, EC 3.5.1.9). Catalysed by arylformamidase: IS481_00240, IS481_06580; arylformamidase: kynB (IS481_06050).
- meso-Tartaric acid <=> 2-Hydroxy-3-oxosuccinate. meso-Tartaric acid + NAD+ <=> 2-Hydroxy-3-oxosuccinate + NADH + H+ (R02545, EC 1.1.1.93). Catalysed by tartrate dehydrogenase/decarboxylase / D-malate dehydrogenase: IS481_07590.
- (R,R)-Tartaric acid <=> 2-Hydroxy-3-oxosuccinate. (R,R)-Tartaric acid + NAD+ <=> 2-Hydroxy-3-oxosuccinate + NADH + H+ (R06180, EC 1.1.1.93). Catalysed by tartrate dehydrogenase/decarboxylase / D-malate dehydrogenase: IS481_07590.

## Compounds on the reference map, across all species
Oxygen; CO2; Ammonia; Pyruvate; Acetyl-CoA; L-Glutamate; 2-Oxoglutarate; Hydrogen peroxide; Acetate; Oxaloacetate; Glycine; Succinate; Glyoxylate; Formate; L-Glutamine; L-Serine; Succinyl-CoA; Propanoyl-CoA; Glycerone phosphate; Butanoyl-CoA; (S)-Malate; Citrate; Glycolate; Hydroxypyruvate; 3-Phospho-D-glycerate; Oxalate; D-Glycerate; Glycolaldehyde; Isocitrate; Oxalyl-CoA; Acetoacetyl-CoA; cis-Aconitate; meso-Tartaric acid; 2-Phospho-D-glycerate; (S)-Methylmalonyl-CoA; Formyl-CoA; Crotonoyl-CoA; Pentanoyl-CoA; (R,R)-Tartaric acid; Dihydroxyfumarate; 2-Phosphoglycolate; 4-Hydroxy-2-oxoglutarate; 2-Hydroxy-3-oxopropanoate; D-Ribulose 1,5-bisphosphate; (R)-Methylmalonyl-CoA; Ethylene glycol; Mesaconate; 3-Ethylmalate; 3-Oxalomalate; 3-Propylmalate; Formyl phosphate; 2-Hydroxy-3-oxoadipate; 2-Hydroxy-3-oxosuccinate; trans-2,3-Epoxysuccinate; (R)-3-Hydroxybutanoyl-CoA; L-threo-3-Methylaspartate; L-Malyl-CoA; L-erythro-3-Methylmalyl-CoA; 2-Methylfumaryl-CoA; N-Formylderivatives; (2S)-Ethylmalonyl-CoA; (2S)-Methylsuccinyl-CoA; (2R)-Ethylmalonyl-CoA; D-Ribulose 1-phosphate

## Modules complete in this genome
- Glyoxylate cycle (M00012)
- Glycine cleavage system (M00621)

## Related pathways
- Glycolysis / Gluconeogenesis; Citrate cycle (TCA cycle); Pentose phosphate pathway; Ascorbate and aldarate metabolism; Fatty acid degradation; Purine metabolism; Alanine, aspartate and glutamate metabolism; Glycine, serine and threonine metabolism; Pyruvate metabolism; Carbon fixation by Calvin cycle; Vitamin B6 metabolism; Nitrogen metabolism
